Protein homeostasis > proteolysis > metallopeptidase activities > FtsH endopeptidase activities > FtsH mitochondrial protease complexes > FtsH3/10 matrix-AAA protease heterodimers > component Fts3/10
Brassica rapa, MapMan bin assignment (PLAZA 5.0)

Identifier: 19.4.5.8.1.2.1
Parent bin: Protein homeostasis > proteolysis > metallopeptidase activities > FtsH endopeptidase activities > FtsH mitochondrial protease complexes > FtsH3/10 matrix-AAA protease heterodimers

Genes assigned to this bin (3):
- BraA04t17773Z
- BraA07t29655Z
- BraA09t41974Z
